Glyoxylate cycle in Hwanghaeella grinnelliae

Class: Carbohydrate metabolism. Proteins placed by automatic annotation (unreviewed entries).

Sub-pathway: (S)-malate from isocitrate
Step 2 of 2: malate synthase (EC 2.3.3.9). Genes: glcB (EOI86_20015, A0A3S2Z7J6)
  glyoxylate + acetyl-CoA + H2O = (S)-malate + CoA + H(+) [RHEA:18181]
